Coenzyme A biosynthesis in Psychromicrobium silvestre

Class: Cofactor biosynthesis. Proteins placed by automatic annotation (unreviewed entries).

Sub-pathway: CoA from (R)-pantothenate
Step 1 of 5: pantothenate kinase (EC 2.7.1.33). Genes: coaA (FHU41_001451, A0A7Y9LTB9)
  (R)-pantothenate + ATP = (R)-4'-phosphopantothenate + ADP + H(+) [RHEA:16373]
Step 3 of 5: phosphopantothenoylcysteine decarboxylase (EC 4.1.1.36); phosphopantothenate--cysteine ligase (CTP) (EC 6.3.2.5). Genes: coaBC (FHU41_000570, A0A7Y9LRP3)
  N-[(R)-4-phosphopantothenoyl]-L-cysteine + H(+) = (R)-4'-phosphopantetheine + CO2 [RHEA:16793]
  (R)-4'-phosphopantothenate + L-cysteine + CTP = N-[(R)-4-phosphopantothenoyl]-L-cysteine + CMP + diphosphate + H(+) [RHEA:19397]
Step 4 of 5: pantetheine-phosphate adenylyltransferase (EC 2.7.7.3). Genes: coaD (FHU41_000852, A0A7Y9LS70)
  (R)-4'-phosphopantetheine + ATP + H(+) = 3'-dephospho-CoA + diphosphate [RHEA:19801]
Step 5 of 5: dephospho-CoA kinase (EC 2.7.1.24). Genes: coaE (FHU41_000363, A0A7Y9LRA4)
  3'-dephospho-CoA + ATP = ADP + CoA + H(+) [RHEA:18245]
